MapMan bin: Nutrient uptake > sulfur assimilation > sulfate assimilation > Fd-dependent sulfite reductase (SIR)
Species: Acer truncatum
Database: MapMan bin assignment (PLAZA 5.0)
Identifier: 25.2.1.4
Parent bin: Nutrient uptake > sulfur assimilation > sulfate assimilation

Genes assigned to this bin (1):
- Atru.chr3.2700
